Organism: Roseovarius mucosus SMR3, genome GCF_002080415.1 (Alphaproteobacteria); 6 of 6 orthologous groups of one pathway present.

- GdhA, Glutamate dehydrogenase (COG0334; EC 1.4.1.2;EC 1.4.1.4): ROSMUCSMR3_RS04690 (WP_008280435.1, 476 aa), ROSMUCSMR3_RS11050 (WP_081507350.1, 348 aa)
  L-glutamate + NAD(+) + H2O = 2-oxoglutarate + NH4(+) + NADH + H(+); L-glutamate + NADP(+) + H2O = 2-oxoglutarate + NH4(+) + NADPH + H(+)
- GlnA, Glutamine synthetase (COG0174; EC 6.3.1.2): ROSMUCSMR3_RS00155 (WP_008280791.1, 442 aa), ROSMUCSMR3_RS02985 (WP_081506400.1, 438 aa), ROSMUCSMR3_RS02995 (WP_008282287.1, 455 aa), ROSMUCSMR3_RS03070 (WP_081506409.1, 468 aa), ROSMUCSMR3_RS11075 (WP_081507354.1, 451 aa), ROSMUCSMR3_RS14620 (WP_081507788.1, 449 aa)
  L-glutamate + NH4(+) + ATP = L-glutamine + ADP + phosphate + H(+)
- GltB1, Glutamate synthase domain 1 (COG0067; EC 1.4.1.13): ROSMUCSMR3_RS00170 (WP_008280794.1, 298 aa), ROSMUCSMR3_RS10720 (WP_081507308.1, 1510 aa)
  2 L-glutamate + NADP(+) = L-glutamine + 2-oxoglutarate + NADPH + H(+)
- GltB2, Glutamate synthase domain 2 (COG0069; EC 1.4.1.13): ROSMUCSMR3_RS00160 (WP_081506068.1, 447 aa), ROSMUCSMR3_RS06950 (WP_081508569.1, 497 aa), ROSMUCSMR3_RS10720 (WP_081507308.1, 1510 aa), ROSMUCSMR3_RS19780 (WP_081508484.1, 530 aa)
  2 L-glutamate + NADP(+) = L-glutamine + 2-oxoglutarate + NADPH + H(+)
- GltB3, Glutamate synthase domain 3 (COG0070; EC 1.4.1.13): ROSMUCSMR3_RS00165 (WP_081506069.1, 225 aa), ROSMUCSMR3_RS10720 (WP_081507308.1, 1510 aa)
  2 L-glutamate + NADP(+) = L-glutamine + 2-oxoglutarate + NADPH + H(+)
- GltD, NADPH-dependent glutamate synthase small chain (COG0493; EC 1.4.1.13): ROSMUCSMR3_RS07095 (WP_081506873.1, 675 aa), ROSMUCSMR3_RS10725 (WP_198385510.1, 477 aa), ROSMUCSMR3_RS13185 (WP_081507595.1, 442 aa), ROSMUCSMR3_RS17930 (WP_081508243.1, 688 aa)
  2 L-glutamate + NADP(+) = L-glutamine + 2-oxoglutarate + NADPH + H(+)

Pathway or system: Glutamine biosynthesis.
